Organism: Bifidobacterium moukalabense DSM 27321. Proteins placed by automatic annotation (unreviewed entries).

Sub-pathway: acetyl-CoA from acetate
Step 1 of 2: acetate kinase (EC 2.7.2.1). Genes: ackA (BMOU_0900, W4N9T7)
  acetate + ATP = acetyl phosphate + ADP [RHEA:11352]

Pathway: acetyl-CoA biosynthesis (metabolic intermediate biosynthesis) in Bifidobacterium moukalabense DSM 27321.
